Pentose phosphate pathway in Lactobacillus salivarius ERR2221301
Subsystem of AGORA2 Lactobacillus salivarius ERR2221301, a genome-scale metabolic model of Lactobacillus salivarius ERR2221301, version 2.01. It holds 16 reactions and 16 genes.
Reactions are grouped by the subsystem they have in other AGORA2 strains.

1. Deoxyribokinase (DRBK), EC 2.7.1.15
   ATP + 2-deoxy-D-ribose → 2-deoxy-D-ribose 5-phosphate(2-) + ADP + proton  (cytoplasm)
   Genes: ERR2221301.contigs.RAST.CDS.80

2. beta-D-Glucose-6-phosphateNADP+ 1-oxoreductase (G6PBDH), EC 1.1.1.49
   beta-D-glucose 6-phosphate + Nicotinamide adenine dinucleotide phosphate ⇌ 6-phospho-D-glucono-1,5-lactone + proton + Nicotinamide adenine dinucleotide phosphate - reduced  (cytoplasm)
   Genes: ERR2221301.contigs.RAST.CDS.1475

3. 6-Phosphogluconolactonase (PGL), EC 3.1.1.31
   6-phospho-D-glucono-1,5-lactone + Water → 6-Phospho-D-gluconate + proton  (cytoplasm)
   Genes: ERR2221301.contigs.RAST.CDS.1607

4. Phosphogluconate Dehydrogenase (GND), EC 1.1.1.351, 1.1.1.44
   6-Phospho-D-gluconate + Nicotinamide adenine dinucleotide phosphate → Carbon dioxide + Nicotinamide adenine dinucleotide phosphate - reduced + D-ribulose 5-phosphate(2-)  (cytoplasm)
   Genes: ERR2221301.contigs.RAST.CDS.1742

5. Ribulose 5-Phosphate 3-Epimerase (RPE), EC 5.1.3.1
   D-ribulose 5-phosphate(2-) ⇌ D-xylulose 5-phosphate(2-)  (cytoplasm)
   Genes: ERR2221301.contigs.RAST.CDS.833

6. Transketolase (TKT1), EC 2.2.1.1
   alpha-D-Ribose 5-phosphate + D-xylulose 5-phosphate(2-) ⇌ Glyceraldehyde 3-phosphate + Sedoheptulose 7-phosphate  (cytoplasm)
   Genes: ERR2221301.contigs.RAST.CDS.354

7. Transaldolase (TALA), EC 2.2.1.2
   Glyceraldehyde 3-phosphate + Sedoheptulose 7-phosphate ⇌ D-Erythrose 4-phosphate + D-Fructose 6-phosphate  (cytoplasm)
   Genes: ERR2221301.contigs.RAST.CDS.355 or ERR2221301.contigs.RAST.CDS.367

8. Sedoheptulose 1,7-bisphosphate D-glyceraldehyde-3-phosphate-lyase (FBA3), EC 4.1.2.13
   Sedoheptulose 1,7-bisphosphate ⇌ Dihydroxyacetone phosphate + D-Erythrose 4-phosphate  (cytoplasm)
   Genes: ERR2221301.contigs.RAST.CDS.67

9. Transketolase (TKT2), EC 2.2.1.1
   D-Erythrose 4-phosphate + D-xylulose 5-phosphate(2-) ⇌ D-Fructose 6-phosphate + Glyceraldehyde 3-phosphate  (cytoplasm)
   Genes: ERR2221301.contigs.RAST.CDS.354

10. ATPSedoheptulose 7-phosphate 1-phosphotransferase (PFK_3), EC 2.7.1.11
   ATP + Sedoheptulose 7-phosphate → ADP + proton + Sedoheptulose 1,7-bisphosphate  (cytoplasm)
   Genes: ERR2221301.contigs.RAST.CDS.1897

11. D-Xylulose 5-phosphate D-glyceraldehyde-3-phosphate-lyase (XU5PG3PL), EC 4.1.2.22
   hydrogenphosphate + D-xylulose 5-phosphate(2-) → Acetyl phosphate + Glyceraldehyde 3-phosphate + Water  (cytoplasm)
   Genes: ERR2221301.contigs.RAST.CDS.118 or ERR2221301.contigs.RAST.CDS.1003

12. Ribose-5-Phosphate Isomerase (RPI), EC 5.3.1.6
   alpha-D-Ribose 5-phosphate ⇌ D-ribulose 5-phosphate(2-)  (cytoplasm)
   Genes: ERR2221301.contigs.RAST.CDS.1075 or ERR2221301.contigs.RAST.CDS.834

13. phosphogluconate dehydrogenase, NAD-dependent (GND2)
   6-Phospho-D-gluconate + Nicotinamide adenine dinucleotide → Carbon dioxide + Nicotinamide adenine dinucleotide - reduced + D-ribulose 5-phosphate(2-)  (cytoplasm)
   Genes: ERR2221301.contigs.RAST.CDS.1742

14. glucose 6-phosphate dehydrogenase (G6PDH2)
   D-Glucose 6-phosphate + Nicotinamide adenine dinucleotide phosphate → 6-phospho-D-glucono-1,5-lactone + proton + Nicotinamide adenine dinucleotide phosphate - reduced  (cytoplasm)
   Genes: ERR2221301.contigs.RAST.CDS.1475

15. Ribokinase (RBK), EC 2.7.1.15
   ATP + D-ribose → ADP + proton + alpha-D-Ribose 5-phosphate  (cytoplasm)
   Genes: ERR2221301.contigs.RAST.CDS.80

16. Phosphoribosylpyrophosphate Synthetase (PRPPS), EC 2.7.6.1
   ATP + alpha-D-Ribose 5-phosphate ⇌ AMP + proton + 5-Phospho-alpha-D-ribose 1-diphosphate  (cytoplasm)
   Genes: ERR2221301.contigs.RAST.CDS.1207 or ERR2221301.contigs.RAST.CDS.243

Genes: ERR2221301.contigs.RAST.CDS.80, ERR2221301.contigs.RAST.CDS.67, ERR2221301.contigs.RAST.CDS.1475, ERR2221301.contigs.RAST.CDS.1742, ERR2221301.contigs.RAST.CDS.1897, ERR2221301.contigs.RAST.CDS.1607, ERR2221301.contigs.RAST.CDS.1207, ERR2221301.contigs.RAST.CDS.243, ERR2221301.contigs.RAST.CDS.833, ERR2221301.contigs.RAST.CDS.1075, ERR2221301.contigs.RAST.CDS.834, ERR2221301.contigs.RAST.CDS.355, ERR2221301.contigs.RAST.CDS.367, ERR2221301.contigs.RAST.CDS.354, ERR2221301.contigs.RAST.CDS.118, ERR2221301.contigs.RAST.CDS.1003